A KEGG organism pathway
Organism: Helicobacter cinaedi PAGU611 (Prokaryotes > Bacteria > Campylobacterota > Helicobacter)
The steps and any description are KEGG's general ones. This genome's genes are matched to them by orthology.

Reactions:
* D-Glucose 1-phosphate => dTDP-glucose. dTTP + D-Glucose 1-phosphate <=> Diphosphate + dTDP-glucose (R02328, EC 2.7.7.24). Catalysed by glucose-1-phosphate thymidylyltransferase: HCN_1193.
* dTDP-glucose => dTDP-4-oxo-6-deoxy-D-glucose. dTDP-glucose <=> dTDP-4-oxo-6-deoxy-D-glucose + H2O (R06513, EC 4.2.1.46). Catalysed by dTDP-glucose 4,6-dehydratase: HCN_1192.

This pathway is Acarbose and validamycin biosynthesis - Helicobacter cinaedi PAGU611.
KEGG pathway hcp00525
Class: Metabolism > Biosynthesis of other secondary metabolites
